Organism: Ureibacillus thermosphaericus A1, genome GCF_002370195.2 (Bacilli); 1 of 12 orthologous groups of one pathway present.

- TadD, Flp/Tad pilus assembly pilotin TadD, contains TPR repeats (COG5010): UtA1_RS09400 (WP_096550823.1, 418 aa)
Not found in this genome: CpaA (COG4960), CpaB (COG3745), CpaC (COG4964), CpaE (COG4963), CpaF (COG4962), Flp (COG3847), RcpB (COG6008), TadB (COG4965), TadC (COG2064), TadE (COG4961), TadF (COG6007)

Pathway or system: Flp/Tad pili.
